Organism: Anaerobacillus isosaccharinicus NB2006, genome GCF_001866075.3 (Bacilli); 22 of 26 orthologous groups of one pathway present.

- AlaS, Alanyl-tRNA synthetase (COG0013; EC 6.1.1.7): AWH56_RS00885 (WP_071317952.1, 878 aa)
- AsnS, Aspartyl/asparaginyl-tRNA synthetase (COG0017; EC 6.1.1.22): AWH56_RS24675 (WP_071319356.1, 429 aa)
- ArgS, Arginyl-tRNA synthetase (COG0018; EC 6.1.1.19): AWH56_RS06505 (WP_071319027.1, 556 aa)
- AspS, Aspartyl-tRNA synthetase (COG0173; EC 6.1.1.12): AWH56_RS00985 (WP_071317971.1, 595 aa)
- CysS, Cysteinyl-tRNA synthetase (COG0215; EC 6.1.1.16): AWH56_RS07895 (WP_182080332.1, 466 aa)
- GatA, Asp-tRNAAsn/Glu-tRNAGln amidotransferase A subunit or related amidase (COG0154; EC 6.3.5.7): AWH56_RS10010 (WP_071318772.1, 485 aa), AWH56_RS18030 (WP_071316346.1, 468 aa)
- GatB, Asp-tRNAAsn/Glu-tRNAGln amidotransferase B subunit (COG0064): AWH56_RS10015 (WP_071318771.1, 477 aa)
- GatC, Asp-tRNAAsn/Glu-tRNAGln amidotransferase C subunit (COG0721): AWH56_RS10005 (WP_071318773.1, 96 aa)
- GRS1, Glycyl-tRNA synthetase (COG0423; EC 6.1.1.14): AWH56_RS06645 (WP_071319089.1, 461 aa)
- HisS, Histidyl-tRNA synthetase (COG0124; EC 6.1.1.21): AWH56_RS00990 (WP_071317972.1, 423 aa)
- IleS, Isoleucyl-tRNA synthetase (COG0060; EC 6.1.1.5): AWH56_RS16895 (WP_071316526.1, 919 aa)
- LeuS, Leucyl-tRNA synthetase (COG0495; EC 6.1.1.4): AWH56_RS13545 (WP_071319544.1, 805 aa)
- LysU, Lysyl-tRNA synthetase (class II) (COG1190; EC 6.1.1.6): AWH56_RS07730 (WP_182080335.1, 496 aa)
- MetG, Methionyl-tRNA synthetase (COG0143; EC 6.1.1.10): AWH56_RS07500 (WP_182080379.1, 649 aa)
- PheS, Phenylalanyl-tRNA synthetase alpha subunit (COG0016; EC 6.1.1.20): AWH56_RS14470 (WP_071315695.1, 344 aa)
- PheT, Phenylalanyl-tRNA synthetase beta subunit (COG0072; EC 6.1.1.20): AWH56_RS14475 (WP_071315696.1, 808 aa)
- ProS, Prolyl-tRNA synthetase (COG0442; EC 6.1.1.15): AWH56_RS17510 (WP_071318607.1, 569 aa)
- SerS, Seryl-tRNA synthetase (COG0172; EC 6.1.1.11): AWH56_RS07220 (WP_071315337.1, 424 aa)
- TrpS, Tryptophanyl-tRNA synthetase (COG0180; EC 6.1.1.2): AWH56_RS15675 (WP_071318533.1, 328 aa)
- TyrS, Tyrosyl-tRNA synthetase (COG0162; EC 6.1.1.1): AWH56_RS14010 (WP_071317293.1, 414 aa), AWH56_RS14045 (WP_071317286.1, 418 aa)
- ThrS, Threonyl-tRNA synthetase (COG0441; EC 6.1.1.3): AWH56_RS14400 (WP_071315684.1, 640 aa)
- ValS, Valyl-tRNA synthetase (COG0525; EC 6.1.1.9): AWH56_RS14810 (WP_071315757.1, 880 aa)
Not found in this genome: GlyS (COG0751), GlyQ (COG0752), LysS (COG1384), SepRS (COG2024)

Pathway or system: Aminoacyl-tRNA synthetases.
